Organism: Arthrobacter echini. Proteins placed by automatic annotation (unreviewed entries).

Sub-pathway: D-fructose 6-phosphate from D-ribulose 5-phosphate and formaldehyde
Step 1 of 2: 3-hexulose-6-phosphate synthase (EC 4.1.2.43). Genes: hxlA (E8P82_07750, A0A4S5E5T8), hxlA (FQ377_07275, A0A5D0XSK6)
  D-ribulose 5-phosphate + formaldehyde = D-arabino-hex-3-ulose 6-phosphate [RHEA:25201]

Pathway: formaldehyde assimilation via RuMP pathway (one-carbon metabolism) in Arthrobacter echini.
